L-arabinan degradation in Chitinophaga oryziterrae

Class: Glycan metabolism. Proteins placed by automatic annotation (unreviewed entries).

Other members. Genes: GO495_12970 (A0A6N8JAI0)
